MapMan bin: Cellular respiration > oxidative phosphorylation > ATP synthase complex
Species: Magnolia biondii
Database: MapMan bin assignment (PLAZA 5.0)
Identifier: 2.4.6
Parent bin: Cellular respiration > oxidative phosphorylation
Child terms with annotated genes: Cellular respiration > oxidative phosphorylation > ATP synthase complex > membrane MF0 subcomplex (5); Cellular respiration > oxidative phosphorylation > ATP synthase complex > peripheral MF1 subcomplex (8); Cellular respiration > oxidative phosphorylation > ATP synthase complex > assembly (5)

Cellular respiration > oxidative phosphorylation > ATP synthase complex > membrane MF0 subcomplex (5):
MBI14_g11678_MAGBIO MBI04_g37931_MAGBIO MBI19_g11837_MAGBIO MBI05_g05359_MAGBIO MBI06_g35528_MAGBIO

Cellular respiration > oxidative phosphorylation > ATP synthase complex > peripheral MF1 subcomplex (8):
MBI16_g21170_MAGBIO MBI04_g18036_MAGBIO MBI04_g36067_MAGBIO MBI11_g00916_MAGBIO MBI01_g18885_MAGBIO MBI13_g34044_MAGBIO MBI14_g24286_MAGBIO MBI04_g03354_MAGBIO

Cellular respiration > oxidative phosphorylation > ATP synthase complex > assembly (5):
- MBI01_g19099_MAGBIO
- MBI01_g31369_MAGBIO
- MBI07_g06434_MAGBIO
- MBI19_g02443_MAGBIO
- MBI19_g04325_MAGBIO
